Notch signaling pathway - Antechinus flavipes (yellow-footed antechinus)
KEGG pathway afz04330
Organism: Antechinus flavipes (yellow-footed antechinus) (Eukaryotes > Animals > Mammals > other Metatheria)
Derived from the reference map by orthology, which does not show that the pathway is active here.
Class: Environmental Information Processing > Signal transduction

The Notch signaling pathway is an evolutionarily conserved, intercellular signaling mechanism essential for proper embryonic development in all metazoan organisms in the Animal kingdom. The Notch proteins (Notch1-Notch4 in vertebrates) are single-pass receptors that are activated by the Delta (or Delta-like) and Jagged/Serrate families of membrane-bound ligands. They are transported to the plasma membrane as cleaved, but otherwise intact polypeptides. Interaction with ligand leads to two additional proteolytic cleavages that liberate the Notch intracellular domain (NICD) from the plasma membrane. The NICD translocates to the nucleus, where it forms a complex with the DNA binding protein CSL, displacing a histone deacetylase (HDAc)-co-repressor (CoR) complex from CSL. Components of an activation complex, such as MAML1 and histone acetyltransferases (HATs), are recruited to the NICD-CSL complex, leading to the transcriptional activation of Notch target genes.

Interactions and regulation (reference wiring, genes placed by orthology):
* MFNG/RFNG/LFNG activates and inhibits NOTCH1/NOTCH2/NOTCH3.
* NOTCH1/NOTCH2/NOTCH3 activates DTX1/DTX3L/127542805 [DTX].
* NOTCH1/NOTCH2/NOTCH3 is linked to RBPJ/RBPJL via Notch intracellular domain.
* RBPJ/RBPJL induces expression of HES4 group (HES4, HES1, HES5, 127558179 [HES5]), PTCRA, HEY1/HEYL/HEY2 and NRARP.
* JAG1/JAG2 activates and inhibits NOTCH1/NOTCH2/NOTCH3.
* ADAM17 activates NOTCH1/NOTCH2/NOTCH3.
* NUMB/NUMBL inhibits NOTCH1/NOTCH2/NOTCH3.
* ITCH inhibits NOTCH1/NOTCH2/NOTCH3 by ubiquitination.
* The complex of PSEN1/PSEN2 + PSENEN + NCSTN activates NOTCH1/NOTCH2/NOTCH3.
* The complex of EP300/CREBBP/KAT2A + MAML1/MAML2 activates RBPJ/RBPJL.
* DVL2 inhibits NOTCH1/NOTCH2/NOTCH3.
* SPEN inhibits RBPJ/RBPJL.
* The complex of HDAC1/HDAC2/127555063 [HDAC1_2] + CTBP1/CTBP2 inhibits RBPJ/RBPJL.
* HES4/HES1 inhibits RBPJ/RBPJL.
* The complex of HDAC1/HDAC2/127555063 [HDAC1_2] + TLE2 group (TLE2, TLE3, 127541238 [GRO], 127541280 [GRO], 127545248 [GRO]) inhibits RBPJ/RBPJL.
* The complex of HDAC1/HDAC2/127555063 [HDAC1_2] + CIRSR + NCOR2 inhibits RBPJ/RBPJL.
* NRARP inhibits RBPJ/RBPJL.
* ATXN1L inhibits RBPJ/RBPJL.

Genes:
* DVL2 (127560910): segment polarity protein dishevelled homolog DVL-2 isoform X1 [K02353]
* NOTCH1 (127550977): Notch 1 [K02599]
* CTBP1 (127540880): C-terminal-binding protein 1 isoform X1 [K04496; EC 1.1.1.428]
* CTBP2 (127552177): C-terminal-binding protein 2 isoform X1 [K04496; EC 1.1.1.428]
* 127541238: transducin-like enhancer protein 1 isoform X1 [K04497]
* 127541280: transducin-like enhancer protein 4 [K04497]
* 127545248: transducin-like enhancer protein 1 [K04497]
* TLE2 (127545249): transducin-like enhancer protein 2 isoform X1 [K04497]
* TLE3 (127551213): transducin-like enhancer protein 3 isoform X1 [K04497]
* EP300 (127538400): histone acetyltransferase p300 isoform X1 [K04498; EC 2.3.1.48]
* CREBBP (127542170): CREB-binding protein [K04498; EC 2.3.1.48]
* PSEN1 (127549529): presenilin 1 [K04505; EC 3.4.23.-]
* PSEN2 (127559553): presenilin 2 [K04522; EC 3.4.23.-]
* ITCH (127550337): E3 ubiquitin-protein ligase Itchy homolog [K05632; EC 2.3.2.26]
* MFNG (127538201): beta-1,3-N-acetylglucosaminyltransferase manic fringe [K05948; EC 2.4.1.222]
* RFNG (127560603): beta-1,3-N-acetylglucosaminyltransferase radical fringe isoform X1 [K05948; EC 2.4.1.222]
* LFNG (127563813): beta-1,3-N-acetylglucosaminyltransferase lunatic fringe [K05948; EC 2.4.1.222]
* JAG1 (127548488): protein jagged-1 [K06052]
* RBPJ (127541926): recombining binding protein suppressor of hairless isoform X1 [K06053]
* RBPJL (127548853): recombining binding protein suppressor of hairless-like protein [K06053]
* HES4 (127556038): transcription factor HES-4 [K06054]
* HES1 (127558308): transcription factor HES-1 [K06054]
* 127558179: transcription factor HES-5-like [K06055]
* HES5 (127558181): transcription factor HES-5 [K06055]
* PTCRA (127561446): pre T-cell antigen receptor alpha [K06056]
* NUMB (127549528): protein numb homolog isoform X1 [K06057]
* NUMBL (127556190): numb-like protein [K06057]
* 127542805: E3 ubiquitin-protein ligase DTX3L-like [K06058; EC 2.3.2.27]
* DTX1 (127545495): E3 ubiquitin-protein ligase DTX1 isoform X1 [K06058; EC 2.3.2.27]
* DTX3L (127554137): E3 ubiquitin-protein ligase DTX3L [K06058; EC 2.3.2.27]
* ADAM17 (127548615): disintegrin and metalloproteinase domain-containing protein 17 [K06059; EC 3.4.24.86]
* MAML1 (127550311): mastermind-like protein 1 [K06061]
* MAML2 (127554897): mastermind-like protein 2 [K06061]
* KAT2A (127560129): histone acetyltransferase KAT2A isoform X1 [K06062; EC 2.3.1.48]
* NCOR2 (127545384): nuclear receptor co-repressor 2 [K06065]
* CIRSR (127557790): CBF1 interacting corepressor [K06066]
* 127555063: histone deacetylase 2-like [K06067; EC 3.5.1.98]
* HDAC1 (127555505): histone deacetylase 1 [K06067; EC 3.5.1.98]
* HDAC2 (127562109): histone deacetylase 2 [K06067; EC 3.5.1.98]
* PSENEN (127556100): presenilin enhancer 2 [K06170]
* NCSTN (127559702): nicastrin [K06171]
* HEY1 (127543740): hairy/enhancer-of-split related with YRPW motif protein 1 [K09091]
* HEYL (127555462): hairy/enhancer-of-split related with YRPW motif-like protein [K09091]
* HEY2 (127562182): hairy/enhancer-of-split related with YRPW motif protein 2 [K09091]
* NOTCH2 (127559191): Notch 2 [K20994]
* NOTCH3 (127545017): Notch 3 [K20995]
* JAG2 (127549790): jagged-2 [K21635]
* ATXN1L (127547713): ataxin-1-like [K23616]
* SPEN (127555823): Msx2-interacting protein [K25100]
* NRARP (127549096): Notch-regulated ankyrin repeat-containing protein [K26480]
